MapMan bin: Cellular respiration > oxidative phosphorylation > cytochrome c oxidase complex > accessory assembly components
Species: Triticum dicoccoides
Database: MapMan bin assignment (PLAZA 5.0)
Identifier: 2.4.5.2
Parent bin: Cellular respiration > oxidative phosphorylation > cytochrome c oxidase complex
Child terms with annotated genes: Cellular respiration > oxidative phosphorylation > cytochrome c oxidase complex > accessory assembly components > component COX11 (2); Cellular respiration > oxidative phosphorylation > cytochrome c oxidase complex > accessory assembly components > component COX14 (2); Cellular respiration > oxidative phosphorylation > cytochrome c oxidase complex > accessory assembly components > component COX15 (2); Cellular respiration > oxidative phosphorylation > cytochrome c oxidase complex > accessory assembly components > component COX16 (2); Cellular respiration > oxidative phosphorylation > cytochrome c oxidase complex > accessory assembly components > component COX17 (5); Cellular respiration > oxidative phosphorylation > cytochrome c oxidase complex > accessory assembly components > membrane insertase component COX18/Oxa1 (4); Cellular respiration > oxidative phosphorylation > cytochrome c oxidase complex > accessory assembly components > component COX19 (4); Cellular respiration > oxidative phosphorylation > cytochrome c oxidase complex > accessory assembly components > component SURF1 (2); Cellular respiration > oxidative phosphorylation > cytochrome c oxidase complex > accessory assembly components > metallochaperone component HCC/SCO1 (4)

Cellular respiration > oxidative phosphorylation > cytochrome c oxidase complex > accessory assembly components > component COX11 (2):
LOC119286867 LOC119294852

Cellular respiration > oxidative phosphorylation > cytochrome c oxidase complex > accessory assembly components > component COX14 (2):
- TRIDC5AG069310
- TRIDC5BG074910

Cellular respiration > oxidative phosphorylation > cytochrome c oxidase complex > accessory assembly components > component COX15 (2):
TRIDC7AG030490, TRIDC7BG021380

Cellular respiration > oxidative phosphorylation > cytochrome c oxidase complex > accessory assembly components > component COX16 (2):
LOC119285378 TRIDC4BG035410

Cellular respiration > oxidative phosphorylation > cytochrome c oxidase complex > accessory assembly components > component COX17 (5):
LOC119325187, TRIDC5AG035860, TRIDC5BG037730, TRIDC6AG053460, TRIDC6AG053510

Cellular respiration > oxidative phosphorylation > cytochrome c oxidase complex > accessory assembly components > membrane insertase component COX18/Oxa1 (4):
TRIDC4BG059900 TRIDC4BG059880 TRIDC1AG028730 LOC119272772

Cellular respiration > oxidative phosphorylation > cytochrome c oxidase complex > accessory assembly components > component COX19 (4):
LOC119305453 LOC119311654 LOC119297244 LOC119291415

Cellular respiration > oxidative phosphorylation > cytochrome c oxidase complex > accessory assembly components > component SURF1 (2):
- TRIDC4AG006230
- LOC119291333 (surfeit locus protein 1-like)

Cellular respiration > oxidative phosphorylation > cytochrome c oxidase complex > accessory assembly components > metallochaperone component HCC/SCO1 (4):
LOC119332060, LOC119341106, TRIDC5AG031440, TRIDC5BG033170
